EMBL GEMs Gordonia soli NBRC 108243: Glycine and Serine Metabolism
Organism: Gordonia soli NBRC 108243
8 reactions and 8 genes.
The model file names no subsystems; reactions are grouped by the subsystem or pathway that their identifiers have in BiGG, VMH, KEGG or MetaCyc, so a group may be only a fragment of its pathway.

1. D-serine dehydrogenase
   NADP+ + D-Serine ⇌ 2-Aminomalonate semialdehyde + H+ + NADPH  (cytosol)
   Genes: WP_040511140.1

2. L-serine dehydrogenase, EC 1.1.1.276
   NADP+ + L-Serine ⇌ 2-Aminomalonate semialdehyde + H+ + NADPH  (cytosol)
   Genes: WP_040511140.1

3. Phosphoglycerate dehydrogenase, EC 1.1.1.95
   3-Phospho-D-glycerate + NAD+ → 3-Phosphohydroxypyruvate + H+ + NADH  (cytosol)
   Genes: WP_007616443.1

4. Phosphoserine transaminase, EC 2.6.1.52
   3-Phosphohydroxypyruvate + L-Glutamate → 2-Oxoglutarate + O-Phospho-L-serine  (cytosol)
   Genes: WP_007620321.1

5. Phosphoserine phosphatase (L-serine), EC 3.1.3.3
   H2O + O-Phospho-L-serine → Phosphate + L-Serine  (cytosol)
   Genes: WP_007619765.1 or WP_083862600.1

6. Glycine hydroxymethyltransferase, reversible, EC 2.1.2.1
   L-Serine + 5,6,7,8-Tetrahydrofolate ⇌ Glycine + H2O + 5,10-Methylenetetrahydrofolate  (cytosol)
   Genes: WP_007624526.1 or WP_007624929.1

7. Glycine C-acetyltransferase, EC 2.3.1.37
   Acetyl-CoA + Glycine ⇌ L-2-Amino-3-oxobutanoate + CoA  (cytosol)

8. L-serine deaminase, EC 4.3.1.19
   L-Serine → Ammonium + Pyruvate  (cytosol)
   Genes: WP_007624488.1

Genes: WP_040511140.1, WP_007624526.1, WP_007624929.1, WP_007616443.1, WP_007620321.1, WP_007619765.1, WP_083862600.1, WP_007624488.1